Organism: Lachnoanaerobaculum saburreum. Proteins placed by automatic annotation (unreviewed entries).

Member: glucose-1-phosphate adenylyltransferase (EC 2.7.7.27). Genes: glgC (HMPREF1866_00834, A0A133ZX88)
  alpha-D-glucose 1-phosphate + ATP + H(+) = ADP-alpha-D-glucose + diphosphate [RHEA:12120]
Member: starch synthase (EC 2.4.1.21). Genes: glgA (HMPREF1866_00759, A0A133ZX18)
  [(1->4)-alpha-D-glucosyl](n) + ADP-alpha-D-glucose = [(1->4)-alpha-D-glucosyl](n+1) + ADP + H(+) [RHEA:18189]
Other members. Genes: glgB (HMPREF1866_00311, A0A133ZZJ8)

Pathway: glycogen biosynthesis (glycan biosynthesis) in Lachnoanaerobaculum saburreum.
